# protein > synthesis > ribosomal protein > prokaryotic > mitochondrion

Organism: Eucalyptus grandis
Source: MapMan bin assignment (MapMan 3, Phytozome 201)

protein > synthesis > ribosomal protein > prokaryotic > mitochondrion > 30S subunit (9):
- EUGRSUZ_D01117
- EUGRSUZ_H02717
- EUGRSUZ_H02719
- EUGRSUZ_J02744
- LOC104434127 (uncharacterized LOC104434127)
- LOC104442344 (probable ribosomal protein S11, mitochondrial)
- XM_030648791.1
- YP_009243660.1
- YP_009243673.1

protein > synthesis > ribosomal protein > prokaryotic > mitochondrion > 50S subunit (2):
LOC104418414 LOC104422677

Identifier: 29.2.1.1.2
Parent bin: protein > synthesis > ribosomal protein > prokaryotic
Child terms with annotated genes: protein > synthesis > ribosomal protein > prokaryotic > mitochondrion > 30S subunit (9); protein > synthesis > ribosomal protein > prokaryotic > mitochondrion > 50S subunit (2)
